Nitrate reduction (assimilation) in Andreprevotia lacus DSM 23236

Class: Nitrogen metabolism. Proteins placed by automatic annotation (unreviewed entries).

Other members. Genes: SAMN02745857_01506 (A0A1W1XG91)
